Pathway: Steroid degradation - Proteus penneri
KEGG pathway ppee00984
Organism: Proteus penneri (Prokaryotes > Bacteria > Enterobacteria > Proteus)
Derived from the reference map by orthology, which does not show that the pathway is active here.
Only part of this genome's gene assignments is listed here.
Class: Metabolism > Xenobiotics biodegradation and metabolism

Reactions:
  3-[(3aS,4S,5R,7aS)-5-Hydroxy-7a-methyl-1-oxooctahydro-1H-inden-4-yl]-3-oxopropanoyl-CoA => Acetyl-CoA + (3aS,4S,5R,7aS)-5-Hydroxy-7a-methyl-1-oxooctahydro-1H-indene-4-carboxyl-CoA. 3-[(3aS,4S,5R,7aS)-5-Hydroxy-7a-methyl-1-oxooctahydro-1H-inden-4-yl]-3-oxopropanoyl-CoA + CoA <=> (3aS,4S,5R,7aS)-5-Hydroxy-7a-methyl-1-oxooctahydro-1H-indene-4-carboxyl-CoA + Acetyl-CoA (R13479, EC 2.3.1.16). Catalysed by acetyl-CoA acyltransferase: fadA (I6G31_07350), fadI (I6G31_15830).
  9-Carboxy-6-methyl-3,7-dioxononanoyl-CoA => Acetyl-CoA + 7-Carboxy-4-methyl-5-oxoheptanoyl-CoA. 9-Carboxy-6-methyl-3,7-dioxononanoyl-CoA + CoA <=> 7-Carboxy-4-methyl-5-oxoheptanoyl-CoA + Acetyl-CoA (R13483, EC 2.3.1.16). Catalysed by acetyl-CoA acyltransferase: fadA, fadI.
  3,24-Dioxocholest-4-en-26-oyl-CoA => Propanoyl-CoA + 3-Oxochol-4-en-24-oyl-CoA. 3,24-Dioxocholest-4-en-26-oyl-CoA + CoA <=> 3-Oxochol-4-en-24-oyl-CoA + Propanoyl-CoA (R13467, EC 2.3.1.16). Catalysed by acetyl-CoA acyltransferase: fadA, fadI.
  3,22-Dioxochol-4-en-24-oyl-CoA => Acetyl-CoA + 3-Oxopregnene-20-carboxyl-CoA. 3,22-Dioxochol-4-en-24-oyl-CoA + CoA <=> 3-Oxopregnene-20-carboxyl-CoA + Acetyl-CoA (R13471, EC 2.3.1.16). Catalysed by acetyl-CoA acyltransferase: fadA, fadI.
